Fatty acid biosynthesis in Pandoraea commovens
Subsystem of 2508289.5 (emmamglass/ProbioticsAndWomensHealth), a genome-scale metabolic model of Pandoraea commovens. It holds 36 reactions and 57 genes.
The model file names no subsystems; reactions are grouped by the subsystem or pathway that their identifiers have in BiGG, VMH, KEGG or MetaCyc, so a group may be only a fragment of its pathway.
The model names genes by KEGG entries, such as pspu:NA29_16065. These are probably homologs, not this organism's own genes.

1. (3R)-3-Hydroxypalmitoyl-[acyl-carrier-protein]:NADP+ oxidoreductase, EC 1.1.1.100, 2.3.1.85, 2.3.1.86
   R-3-hydroxypalmitoyl-acyl-carrierprotein- + NADP + 2 H+ ⇌ 3-oxohexadecanoyl-acp + NADPH  (cytosol)
   Genes: pspu:NA29_16065 or dmr:Deima_2341 or pspu:NA29_25045 or pspu:NA29_18080 or pox:MB84_20515 or pspu:NA29_14515 or lgr:LCGT_0516 or pox:MB84_16725 or aer:AERYTH_04330 or dwd:DSCW_59060 or bpx:BUPH_04924 or rmr:Rmar_0816 or dwd:DSCW_59070 or fau:Fraau_0088 or pspu:NA29_23465 or pspu:NA29_21650 or ati:AL072_22105 or pspu:NA29_02490 or labp:FJ695_01330 or gma:AciX8_1868 or pspu:NA29_23505 or pox:MB84_24110 or pspu:NA29_10480 or rpa:RPA1684 or npp:PP1Y_AT18239 or bts:Btus_0756 or sbk:SHEWBE_3021

2. 3-oxoacyl-[acyl-carrier-protein] synthase, EC 2.3.1.179, 2.3.1.180, 2.3.1.41
   Malonyl-acyl-carrierprotein- + Myristoyl-ACP ⇌ CO2 + 3-oxohexadecanoyl-acp + ACP  (cytosol)
   Genes: aer:AERYTH_04330 or fjo:Fjoh_4313 or pspu:NA29_25035 or ria:C7V51_07090

3. Acetoacetyl-[Acyl-Carrier Protein] Synthase, EC 2.3.1.179, 2.3.1.180, 2.3.1.41
   Acetyl-ACP + Malonyl-acyl-carrierprotein- ⇌ CO2 + Acetoacetyl-ACP + ACP  (cytosol)
   Genes: aer:AERYTH_04330 or fjo:Fjoh_4313 or pspu:NA29_25035 or ria:C7V51_07090

4. (3R)-3-Hydroxybutanoyl-[acyl-carrier protein]:NADP+ oxidoreductase, EC 1.1.1.100, 2.3.1.85, 2.3.1.86
   (R)-3-Hydroxybutanoyl-[acyl-carrier protein] + NADP ⇌ Acetoacetyl-ACP + NADPH  (cytosol)
   Genes: pspu:NA29_16065 or dmr:Deima_2341 or pspu:NA29_25045 or pspu:NA29_18080 or pox:MB84_20515 or pspu:NA29_14515 or lgr:LCGT_0516 or pox:MB84_16725 or aer:AERYTH_04330 or dwd:DSCW_59060 or bpx:BUPH_04924 or rmr:Rmar_0816 or dwd:DSCW_59070 or fau:Fraau_0088 or pspu:NA29_23465 or pspu:NA29_21650 or ati:AL072_22105 or pspu:NA29_02490 or labp:FJ695_01330 or gma:AciX8_1868 or pspu:NA29_23505 or pox:MB84_24110 or pspu:NA29_10480 or rpa:RPA1684 or npp:PP1Y_AT18239 or bts:Btus_0756 or sbk:SHEWBE_3021

5. 3-Oxoacyl-[Acyl-Carrier-Protein] Synthase Homolog, EC 2.3.1.-, 2.3.1.179, 2.3.1.41
   H+ + hexadecanoyl-acp + Malonyl-acyl-carrierprotein- ⇌ 3-Oxostearoyl-[acp] + CO2 + ACP  (cytosol)
   Genes: aer:AERYTH_04330 or fjo:Fjoh_4313 or pspu:NA29_25035 or ria:C7V51_07090

6. Beta-Ketoacyl-Acp Synthetase, EC 2.3.1.179, 2.3.1.180, 2.3.1.41
   Dodecanoyl-ACP + Malonyl-acyl-carrierprotein- ⇌ CO2 + 3-oxotetradecanoyl-acp + ACP  (cytosol)
   Genes: aer:AERYTH_04330 or fjo:Fjoh_4313 or pspu:NA29_25035 or ria:C7V51_07090

7. 3-Oxo-Meristoyl-[Acyl-Carrier Protein] Reductase, EC 1.1.1.100, 2.3.1.85, 2.3.1.86
   HMA + NADP ⇌ 3-oxotetradecanoyl-acp + NADPH  (cytosol)
   Genes: pspu:NA29_16065 or dmr:Deima_2341 or pspu:NA29_25045 or pspu:NA29_18080 or pox:MB84_20515 or pspu:NA29_14515 or lgr:LCGT_0516 or pox:MB84_16725 or aer:AERYTH_04330 or dwd:DSCW_59060 or bpx:BUPH_04924 or rmr:Rmar_0816 or dwd:DSCW_59070 or fau:Fraau_0088 or pspu:NA29_23465 or pspu:NA29_21650 or ati:AL072_22105 or pspu:NA29_02490 or labp:FJ695_01330 or gma:AciX8_1868 or pspu:NA29_23505 or pox:MB84_24110 or pspu:NA29_10480 or rpa:RPA1684 or npp:PP1Y_AT18239 or bts:Btus_0756 or sbk:SHEWBE_3021

8. 3-oxo-dodecanoyl-[acyl-carrier protein] synthase, EC 2.3.1.179, 2.3.1.180, 2.3.1.41
   Decanoyl-ACP + Malonyl-acyl-carrierprotein- ⇌ CO2 + 3-oxododecanoyl-acp + ACP  (cytosol)
   Genes: aer:AERYTH_04330 or fjo:Fjoh_4313 or pspu:NA29_25035 or ria:C7V51_07090

9. 3-Oxo-Dodecanoyl-[Acyl-Carrier Protein] Reductase, EC 1.1.1.100, 2.3.1.85, 2.3.1.86
   D-3-Hydroxydodecanoyl-[acp] + NADP ⇌ 3-oxododecanoyl-acp + NADPH  (cytosol)
   Genes: pspu:NA29_16065 or dmr:Deima_2341 or pspu:NA29_25045 or pspu:NA29_18080 or pox:MB84_20515 or pspu:NA29_14515 or lgr:LCGT_0516 or pox:MB84_16725 or aer:AERYTH_04330 or dwd:DSCW_59060 or bpx:BUPH_04924 or rmr:Rmar_0816 or dwd:DSCW_59070 or fau:Fraau_0088 or pspu:NA29_23465 or pspu:NA29_21650 or ati:AL072_22105 or pspu:NA29_02490 or labp:FJ695_01330 or gma:AciX8_1868 or pspu:NA29_23505 or pox:MB84_24110 or pspu:NA29_10480 or rpa:RPA1684 or npp:PP1Y_AT18239 or bts:Btus_0756 or sbk:SHEWBE_3021

10. FabD, EC 2.3.1.39, 2.3.1.85, 2.3.1.86
   H+ + Malonyl-CoA + ACP ⇌ CoA + Malonyl-acyl-carrierprotein-  (cytosol)
   Genes: aer:AERYTH_04330 or pspu:NA29_25050

11. 3-oxo-decanoyl-[acyl-carrier protein] synthase, EC 2.3.1.179, 2.3.1.180, 2.3.1.41
   Octanoyl-ACP + Malonyl-acyl-carrierprotein- ⇌ CO2 + 3-oxodecanoyl-acp + ACP  (cytosol)
   Genes: aer:AERYTH_04330 or fjo:Fjoh_4313 or pspu:NA29_25035 or ria:C7V51_07090

12. (3R)-3-Hydroxydecanoyl-[acyl-carrier-protein]:NADP+ oxidoreductase, EC 1.1.1.100, 2.3.1.85, 2.3.1.86
   (R)-3-Hydroxydecanoyl-[acyl-carrier protein] + NADP ⇌ 3-oxodecanoyl-acp + NADPH + H+  (cytosol)
   Genes: pspu:NA29_16065 or dmr:Deima_2341 or pspu:NA29_25045 or pspu:NA29_18080 or pox:MB84_20515 or pspu:NA29_14515 or lgr:LCGT_0516 or pox:MB84_16725 or aer:AERYTH_04330 or dwd:DSCW_59060 or bpx:BUPH_04924 or rmr:Rmar_0816 or dwd:DSCW_59070 or fau:Fraau_0088 or pspu:NA29_23465 or pspu:NA29_21650 or ati:AL072_22105 or pspu:NA29_02490 or labp:FJ695_01330 or gma:AciX8_1868 or pspu:NA29_23505 or pox:MB84_24110 or pspu:NA29_10480 or rpa:RPA1684 or npp:PP1Y_AT18239 or bts:Btus_0756 or sbk:SHEWBE_3021

13. 3-oxoacyl-[acyl-carrier-protein] synthase III, beta-ketoacyl-ACP synthase III / 3-ketoacyl-acyl carrier protein synthase III (KAS III), EC 2.3.1.179, 2.3.1.180, 2.3.1.38
   Acetyl-CoA + ACP ⇌ CoA + Acetyl-ACP  (cytosol)
   Genes: aer:AERYTH_04330

14. 3-oxo-hexanoyl-[acyl-carrier protein] synthase, EC 2.3.1.179, 2.3.1.180, 2.3.1.41
   Butyryl-ACP + Malonyl-acyl-carrierprotein- ⇌ CO2 + 3-Oxohexanoyl-[acp] + ACP  (cytosol)
   Genes: aer:AERYTH_04330 or fjo:Fjoh_4313 or pspu:NA29_25035 or ria:C7V51_07090

15. 3-Hydroxyhexanoyl-[Acyl-Carrier Protein] Reductase, EC 1.1.1.100, 2.3.1.85, 2.3.1.86
   D-3-Hydroxyhexanoyl-[acp] + NADP ⇌ 3-Oxohexanoyl-[acp] + NADPH  (cytosol)
   Genes: pspu:NA29_16065 or dmr:Deima_2341 or pspu:NA29_25045 or pspu:NA29_18080 or pox:MB84_20515 or pspu:NA29_14515 or lgr:LCGT_0516 or pox:MB84_16725 or aer:AERYTH_04330 or dwd:DSCW_59060 or bpx:BUPH_04924 or rmr:Rmar_0816 or dwd:DSCW_59070 or fau:Fraau_0088 or pspu:NA29_23465 or pspu:NA29_21650 or ati:AL072_22105 or pspu:NA29_02490 or labp:FJ695_01330 or gma:AciX8_1868 or pspu:NA29_23505 or pox:MB84_24110 or pspu:NA29_10480 or rpa:RPA1684 or npp:PP1Y_AT18239 or bts:Btus_0756 or sbk:SHEWBE_3021

16. 3-oxo-octanoyl-[acyl-carrier protein] synthase, EC 2.3.1.179, 2.3.1.180, 2.3.1.41
   H+ + Hexanoyl-ACP + Malonyl-acyl-carrierprotein- ⇌ CO2 + 3-oxooctanoyl-acp + ACP  (cytosol)
   Genes: aer:AERYTH_04330 or fjo:Fjoh_4313 or pspu:NA29_25035 or ria:C7V51_07090

17. (3R)-3-Hydroxyoctanoyl-[acyl-carrier-protein]:NADP+ oxidoreductase, EC 1.1.1.100, 2.3.1.85, 2.3.1.86
   (R)-3-Hydroxyoctanoyl-[acyl-carrier protein] + NADP ⇌ 3-oxooctanoyl-acp + NADPH + H+  (cytosol)
   Genes: pspu:NA29_16065 or dmr:Deima_2341 or pspu:NA29_25045 or pspu:NA29_18080 or pox:MB84_20515 or pspu:NA29_14515 or lgr:LCGT_0516 or pox:MB84_16725 or aer:AERYTH_04330 or dwd:DSCW_59060 or bpx:BUPH_04924 or rmr:Rmar_0816 or dwd:DSCW_59070 or fau:Fraau_0088 or pspu:NA29_23465 or pspu:NA29_21650 or ati:AL072_22105 or pspu:NA29_02490 or labp:FJ695_01330 or gma:AciX8_1868 or pspu:NA29_23505 or pox:MB84_24110 or pspu:NA29_10480 or rpa:RPA1684 or npp:PP1Y_AT18239 or bts:Btus_0756 or sbk:SHEWBE_3021

18. Fatty-Acyl-Acp Hydrolase (N-C8:0), EC 3.1.2.-, 3.1.2.14
   H2O + Octanoyl-ACP ⇌ octanoate + H+ + ACP  (cytosol)
   Genes: xau:Xaut_1005

19. Fatty-Acyl-Acp Hydrolase (N-C10:0), EC 3.1.2.-, 3.1.2.14
   H2O + Decanoyl-ACP ⇌ Decanoate + H+ + ACP  (cytosol)
   Genes: xau:Xaut_1005

20. 3.1.2.21-RXN, EC 3.1.2.14
   H2O + Dodecanoyl-ACP ⇌ ddca + H+ + ACP  (cytosol)
   Genes: xau:Xaut_1005

21. ACCOACr, EC 6.4.1.2
   ATP + Acetyl-CoA + H2CO3 → ADP + Phosphate + H+ + Malonyl-CoA  (cytosol)
   Genes: pox:MB84_13940 or pox:MB84_16760 or pspu:NA29_01145 or bpar:BN117_1336 or pspu:NA29_18915 or pspu:NA29_01140

22. Acyl-Coenzyme A Ligase, EC 6.2.1.3
   Palmitate + ATP + CoA → PPi + AMP + H+ + Palmitoyl-CoA  (cytosol)
   Genes: bli:BL01325 or bih:BIP78_0260 or eyy:EGYY_03190 or pox:MB84_24290 or bmal:DM55_4795 or pspu:NA29_22755 or bgm:CAL15_20670 or bbh:BN112_2778 or dps:DP0555 or pspu:NA29_21535 or pspu:NA29_12860 or bxe:Bxe_C0867 or pox:MB84_22535 or cgl:NCgl0279 or pspu:NA29_14500 or pstg:E8M01_23475

23. 2enoyl-acp reductase (c4:0), EC 1.3.1.9, 2.3.1.86
   Butyryl-ACP + NAD ⇌ But-2-enoyl-[acyl-carrier protein] + NADH + 2 H+  (cytosol)
   Genes: pox:MB84_22565 or aer:AERYTH_04330 or pspu:NA29_08300

24. Crotonoyl-[Acyl-Carrier-Protein] Hydratase, EC 4.2.1.58
   (R)-3-Hydroxybutanoyl-[acyl-carrier protein] ⇌ H2O + But-2-enoyl-[acyl-carrier protein]  (cytosol)
   Genes: aer:AERYTH_04330 or pspu:NA29_17350

25. C-acyltransferase(decarboxylating, oxoacyl- and enoyl-reducing), EC 1.3.1.9, 2.3.1.86
   Myristoyl-ACP + NAD ⇌ (2E)-Tetradecenoyl-[acp] + NADH + 2 H+  (cytosol)
   Genes: pox:MB84_22565 or aer:AERYTH_04330 or pspu:NA29_08300

26. Fatty-Acid Synthase, EC 2.3.1.85, 2.3.1.86, 4.2.1.59
   HMA ⇌ H2O + (2E)-Tetradecenoyl-[acp]  (cytosol)
   Genes: aer:AERYTH_04330 or pspu:NA29_17350

27. Trans Dodec-2-Enoyl-[Acp] Reductase, EC 1.3.1.9, 2.3.1.86
   Dodecanoyl-ACP + NAD ⇌ (2E)-Dodecenoyl-[acp] + NADH + 2 H+  (cytosol)
   Genes: pox:MB84_22565 or aer:AERYTH_04330 or pspu:NA29_08300

28. Fatty-Acid Synthase, EC 2.3.1.85, 2.3.1.86, 4.2.1.58
   D-3-Hydroxydodecanoyl-[acp] ⇌ H2O + (2E)-Dodecenoyl-[acp]  (cytosol)
   Genes: aer:AERYTH_04330 or pspu:NA29_17350

29. 2enoyl-acp reductase (c16:0), EC 1.3.1.9, 2.3.1.86
   hexadecanoyl-acp + NAD ⇌ (2E)-Hexadecenoyl-[acp] + NADH + H+  (cytosol)
   Genes: pox:MB84_22565 or aer:AERYTH_04330 or pspu:NA29_08300

30. Fatty-Acid Synthase, EC 2.3.1.85, 2.3.1.86, 4.2.1.61
   2 H+ + R-3-hydroxypalmitoyl-acyl-carrierprotein- ⇌ H2O + (2E)-Hexadecenoyl-[acp]  (cytosol)
   Genes: aer:AERYTH_04330 or pspu:NA29_17350

31. Trans Oct-2-Enoyl-[Acp] Reductase, EC 1.3.1.9, 2.3.1.86
   Octanoyl-ACP + NAD ⇌ (2E)-Octenoyl-[acp] + NADH + H+  (cytosol)
   Genes: pox:MB84_22565 or aer:AERYTH_04330 or pspu:NA29_08300

32. Fatty-Acid Synthase, EC 2.3.1.85, 2.3.1.86, 4.2.1.58
   (R)-3-Hydroxyoctanoyl-[acyl-carrier protein] ⇌ H2O + (2E)-Octenoyl-[acp]  (cytosol)
   Genes: aer:AERYTH_04330 or pspu:NA29_17350

33. 2enoyl-acp reductase (c10:0), EC 1.3.1.9, 2.3.1.86
   Decanoyl-ACP + NAD ⇌ (2E)-Decenoyl-[acp] + NADH + 2 H+  (cytosol)
   Genes: pox:MB84_22565 or aer:AERYTH_04330 or pspu:NA29_08300

34. Fatty-Acid Synthase, EC 2.3.1.85, 2.3.1.86, 4.2.1.58
   (R)-3-Hydroxydecanoyl-[acyl-carrier protein] ⇌ H2O + H+ + (2E)-Decenoyl-[acp]  (cytosol)
   Genes: aer:AERYTH_04330 or pspu:NA29_17350

35. Trans Hex-2-Enoyl-[Acp]-Reductase, EC 1.3.1.9, 2.3.1.86
   Hexanoyl-ACP + NAD ⇌ (2E)-Hexenoyl-[acp] + NADH + H+  (cytosol)
   Genes: pox:MB84_22565 or aer:AERYTH_04330 or pspu:NA29_08300

36. Fatty-Acid Synthase, EC 2.3.1.85, 2.3.1.86, 4.2.1.58
   D-3-Hydroxyhexanoyl-[acp] ⇌ H2O + (2E)-Hexenoyl-[acp]  (cytosol)
   Genes: aer:AERYTH_04330 or pspu:NA29_17350

Genes: pspu:NA29_16065, dmr:Deima_2341, pspu:NA29_25045, pspu:NA29_18080, pox:MB84_20515, pspu:NA29_14515, lgr:LCGT_0516, pox:MB84_16725, aer:AERYTH_04330, dwd:DSCW_59060, bpx:BUPH_04924, rmr:Rmar_0816, dwd:DSCW_59070, fau:Fraau_0088, pspu:NA29_23465, pspu:NA29_21650, ati:AL072_22105, pspu:NA29_02490, labp:FJ695_01330, gma:AciX8_1868, pspu:NA29_23505, pox:MB84_24110, pspu:NA29_10480, rpa:RPA1684, npp:PP1Y_AT18239, bts:Btus_0756, sbk:SHEWBE_3021, pox:MB84_13940, pox:MB84_16760, pspu:NA29_01145, bpar:BN117_1336, pspu:NA29_18915, pspu:NA29_01140, bli:BL01325, bih:BIP78_0260, eyy:EGYY_03190, pox:MB84_24290, bmal:DM55_4795, pspu:NA29_22755, bgm:CAL15_20670, bbh:BN112_2778, dps:DP0555, pspu:NA29_21535, pspu:NA29_12860, bxe:Bxe_C0867, pox:MB84_22535, cgl:NCgl0279, pspu:NA29_14500, pstg:E8M01_23475, pox:MB84_22565, pspu:NA29_08300, fjo:Fjoh_4313, pspu:NA29_25035, ria:C7V51_07090, pspu:NA29_17350, pspu:NA29_25050, xau:Xaut_1005